Purine salvage in Allochromatium vinosum DSM 180

Genome GCF_000025485.1 (Gammaproteobacteria); 2 of 5 orthologous groups present.

- XapA, Purine nucleoside phosphorylase (COG0005; EC 2.4.2.1): ALVIN_RS02485 (WP_012969731.1, 245 aa)
- HptA, Hypoxanthine-guanine phosphoribosyltransferase (COG0634; EC 2.4.2.8): ALVIN_RS02440 (WP_012969722.1, 183 aa)
Not found in this genome: DeoD (COG0813), Apt (COG0503), Hpt1 (COG2236)
